Organism: Plasmodium knowlesi strain H. Proteins placed by automatic annotation (unreviewed entries).

Sub-pathway: dUMP from dCTP (dUTP route)
Step 2 of 2: dUTP diphosphatase (EC 3.6.1.23). Genes: PKNH_0925100 (A0A384L0Q8)
  dUTP + H2O = dUMP + diphosphate + H(+) [RHEA:10248]

Pathway: dUMP biosynthesis (pyrimidine metabolism) in Plasmodium knowlesi strain H.
